Carbohydrate-active enzymes of one genome, by CAZy family (locus or protein name [GenBank protein]).
Glycoside Hydrolases (GH) in 30 proteins; GlycosylTransferases (GT) in 22 proteins; Carbohydrate Esterases (CE) in 1 proteins; Carbohydrate-Binding Modules (CBM) in 4 proteins

GH1 (5): ACERHZ_06040 [XGK32257.1]; ACERHZ_06120 [XGK32273.1]; ACERHZ_06060 [XGK32261.1]; ACERHZ_06840 [XGK32399.1]; ACERHZ_01090 [XGK33130.1]
GH2 (1): ACERHZ_03150 [XGK33475.1]
GH4 (1): ACERHZ_08605 [XGK32714.1]
GH8 (1): ACERHZ_00510 [XGK33023.1]
GH13 (5): ACERHZ_01300 [XGK33171.1]; ACERHZ_07035 [XGK32437.1]; ACERHZ_09390 [XGK32857.1]; ACERHZ_08035 (GtfA) [XGK32616.1]; ACERHZ_03285 (GtfA) [XGK33500.1]
GH25 (4): ACERHZ_09595 [XGK32892.1]; ACERHZ_03710 [XGK33574.1]; ACERHZ_07380 [XGK32504.1]; ACERHZ_04700 [XGK33762.1]
GH31 (1): ACERHZ_09115 [XGK32803.1]
GH31+CBM32 (1): ACERHZ_00705 [XGK33061.1]
GH32 (2): ACERHZ_08045 [XGK32618.1]; ACERHZ_01990 [XGK33302.1]
GH36 (1): ACERHZ_03280 [XGK33499.1]
GH42 (1): ACERHZ_03170 [XGK33479.1]
GH65 (1): ACERHZ_09380 [XGK32855.1]
GH73 (2): ACERHZ_00860 (AcmB) [XGK33089.1]; ACERHZ_07910 [XGK32596.1]
GH170 (2): ACERHZ_09520 [XGK32878.1]; ACERHZ_04220 [XGK33672.1]
GT2 (4): ACERHZ_08805 [XGK32746.1]; ACERHZ_00590 [XGK33038.1]; ACERHZ_08810 [XGK32747.1]; ACERHZ_04015 [XGK33631.1]
GT4 (6): ACERHZ_02385 [XGK33346.1]; ACERHZ_08820 (Cps2T) [XGK32749.1]; ACERHZ_08815 [XGK32748.1]; ACERHZ_08800 [XGK32745.1]; ACERHZ_02380 [XGK33345.1]; ACERHZ_07955 [XGK32604.1]
GT5 (1): ACERHZ_07045 (GlgA) [XGK32439.1]
GT8 (3): ACERHZ_00340 [XGK32995.1]; ACERHZ_00335 [XGK32994.1]; ACERHZ_00345 [XGK32996.1]
GT26 (1): ACERHZ_07960 [XGK32605.1]
GT28 (1): ACERHZ_06450 (MurG) [XGK32332.1]
GT32 (1): ACERHZ_07925 [XGK32598.1]
GT35 (1): ACERHZ_07040 [XGK32438.1]
GT51 (2): ACERHZ_02625 [XGK33377.1]; ACERHZ_04605 [XGK33744.1]
GT119 (2): ACERHZ_06325 [XGK32308.1]; ACERHZ_06580 [XGK32357.1]
CE9 (1): ACERHZ_00710 (NagA) [XGK33062.1]
CBM34+GH13 (1): ACERHZ_09385 [XGK32856.1]
CBM48+GH13 (1): ACERHZ_07060 (GlgB) [XGK32442.1]
CBM50 (1): ACERHZ_05665 [XGK32187.1]

Name of this entry: Lactobacillus acidophilus L177.